Pathway: Pentose phosphate pathway - Streptomyces incarnatus
KEGG pathway sinn00030
Organism: Streptomyces incarnatus (Prokaryotes > Bacteria > Actinomycetota > Streptomyces)
The steps and any description are KEGG's general ones. This genome's genes are matched to them by orthology.
Class: Metabolism > Carbohydrate metabolism

## Pentose phosphate pathway (Pentose phosphate cycle) (module M00004, complete in this genome)
1. beta-D-Glucose 6-phosphate => D-Glucono-1,5-lactone 6-phosphate. beta-D-Glucose 6-phosphate + NADP+ <=> D-Glucono-1,5-lactone 6-phosphate + NADPH + H+ (R02736, EC 1.1.1.363, 1.1.1.49). Catalysed by glucose-6-phosphate 1-dehydrogenase: ABB07_05400, ABB07_28825. Alternatively: beta-D-Glucose 6-phosphate + NAD+ <=> D-Glucono-1,5-lactone 6-phosphate + NADH + H+ (R10907, EC 1.1.1.363). Catalysed by glucose-6-phosphate 1-dehydrogenase: ABB07_05400, ABB07_28825.
2. D-Glucono-1,5-lactone 6-phosphate => 6-Phospho-D-gluconate. D-Glucono-1,5-lactone 6-phosphate + H2O <=> 6-Phospho-D-gluconate (R02035, EC 3.1.1.31). Catalysed by 6-phosphogluconolactonase: ABB07_28815; 6-phosphogluconolactonase: ABB07_03340.
3. 6-Phospho-D-gluconate => D-Ribulose 5-phosphate. 6-Phospho-D-gluconate + NADP+ <=> D-Ribulose 5-phosphate + CO2 + NADPH + H+ (R01528, EC 1.1.1.44). Catalysed by 6-phosphogluconate dehydrogenase: ABB07_04065, ABB07_05415, ABB07_19055. Alternatively: 6-Phospho-D-gluconate + NAD+ <=> D-Ribulose 5-phosphate + CO2 + NADH + H+ (R10221, EC 1.1.1.343). Catalysed by 6-phosphogluconate dehydrogenase: ABB07_04065, ABB07_05415, ABB07_19055.
4. D-Ribulose 5-phosphate <=> D-Xylulose 5-phosphate (R01529, EC 5.1.3.1). Catalysed by ribulose-phosphate 3-epimerase: ABB07_31460.
5. From the product of step 3: D-Ribulose 5-phosphate <=> D-Ribose 5-phosphate. D-Ribose 5-phosphate <=> D-Ribulose 5-phosphate (R01056, EC 5.3.1.6). Catalysed by ribose 5-phosphate isomerase B: ABB07_25035, ABB07_34465.
6. D-Ribose 5-phosphate + D-Xylulose 5-phosphate <=> Sedoheptulose 7-phosphate + D-Glyceraldehyde 3-phosphate. Sedoheptulose 7-phosphate + D-Glyceraldehyde 3-phosphate <=> D-Ribose 5-phosphate + D-Xylulose 5-phosphate (R01641, EC 2.2.1.1). Catalysed by transketolase: ABB07_04790, ABB07_05390, ABB07_06320, ABB07_09585, ABB07_09590, ABB07_28835, ABB07_39325.
7. Sedoheptulose 7-phosphate + D-Glyceraldehyde 3-phosphate <=> D-Erythrose 4-phosphate + D-Fructose 6-phosphate (R08575, EC 2.2.1.2). Catalysed by transaldolase: ABB07_05395, ABB07_28830.
8. D-Erythrose 4-phosphate + D-Xylulose 5-phosphate <=> D-Fructose 6-phosphate + D-Glyceraldehyde 3-phosphate. D-Fructose 6-phosphate + D-Glyceraldehyde 3-phosphate <=> D-Erythrose 4-phosphate + D-Xylulose 5-phosphate (R01067, EC 2.2.1.1). Catalysed by transketolase: ABB07_04790, ABB07_05390, ABB07_06320, ABB07_09585, ABB07_09590, ABB07_28835, ABB07_39325.
9. D-Fructose 6-phosphate <=> alpha-D-Glucose 6-phosphate. alpha-D-Glucose 6-phosphate <=> D-Fructose 6-phosphate (R13199, EC 5.3.1.9). Catalysed by glucose-6-phosphate isomerase: ABB07_05410, ABB07_28755.
10. alpha-D-Glucose 6-phosphate <=> beta-D-Glucose 6-phosphate (R02739, EC 5.3.1.9). Catalysed by glucose-6-phosphate isomerase: ABB07_05410, ABB07_28755.

## Formaldehyde assimilation, ribulose monophosphate pathway (module M00345, partly present)
1. D-Ribulose 5-phosphate + Formaldehyde <=> D-arabino-Hex-3-ulose 6-phosphate. Reaction R05338. No gene is listed for this step.
2. D-arabino-Hex-3-ulose 6-phosphate <=> D-Fructose 6-phosphate. Reaction R05339. No gene is listed for this step.
3. D-Fructose 6-phosphate => D-Fructose 1,6-bisphosphate. ATP + D-Fructose 6-phosphate <=> ADP + D-Fructose 1,6-bisphosphate (R00756, EC 2.7.1.11). Catalysed by ATP-dependent phosphofructokinase / diphosphate-dependent phosphofructokinase: ABB07_12035, ABB07_27755, ABB07_32725.
4. D-Fructose 1,6-bisphosphate <=> D-Glyceraldehyde 3-phosphate. D-Fructose 1,6-bisphosphate <=> Glycerone phosphate + D-Glyceraldehyde 3-phosphate (R01068, EC 4.1.2.13). Catalysed by fructose-bisphosphate aldolase, class II: ABB07_17925, ABB07_33545.

## Further reactions
  D-Ribose 5-phosphate <=> 5-Phospho-alpha-D-ribose 1-diphosphate. ATP + D-Ribose 5-phosphate <=> AMP + 5-Phospho-alpha-D-ribose 1-diphosphate (R01049, EC 2.7.6.1). Catalysed by ribose-phosphate pyrophosphokinase: ABB07_03210, ABB07_22200.
  2-Dehydro-3-deoxy-D-gluconate => 2-Dehydro-3-deoxy-6-phospho-D-gluconate. ATP + 2-Dehydro-3-deoxy-D-gluconate <=> ADP + 2-Dehydro-3-deoxy-6-phospho-D-gluconate (R01541, EC 2.7.1.45). Catalysed by 2-dehydro-3-deoxygluconokinase: ABB07_14050.
  D-Xylulose 5-phosphate => D-Glyceraldehyde 3-phosphate. D-Xylulose 5-phosphate + Orthophosphate <=> Acetyl phosphate + D-Glyceraldehyde 3-phosphate + H2O (R01621, EC 4.1.2.9). Catalysed by xylulose-5-phosphate/fructose-6-phosphate phosphoketolase: ABB07_36470.
  D-Fructose 6-phosphate <=> D-Fructose 1,6-bisphosphate. Diphosphate + D-Fructose 6-phosphate <=> Orthophosphate + D-Fructose 1,6-bisphosphate (R00764, EC 2.7.1.90). Catalysed by ATP-dependent phosphofructokinase / diphosphate-dependent phosphofructokinase: ABB07_12035, ABB07_27755, ABB07_32725.
  D-Fructose 1,6-bisphosphate => D-Fructose 6-phosphate. D-Fructose 1,6-bisphosphate + H2O <=> D-Fructose 6-phosphate + Orthophosphate (R00762, EC 3.1.3.11). Catalysed by fructose-1,6-bisphosphatase II: ABB07_13810.
  alpha-D-Glucose 6-phosphate <=> beta-D-Fructose 6-phosphate (R02740, EC 5.3.1.9). Catalysed by glucose-6-phosphate isomerase: ABB07_05410, ABB07_28755.
  D-Gluconic acid => 6-Phospho-D-gluconate. ATP + D-Gluconic acid <=> ADP + 6-Phospho-D-gluconate (R01737, EC 2.7.1.12). Catalysed by gluconokinase: ABB07_30240, ABB07_37405.
  D-Ribose <=> D-Ribose 5-phosphate. ATP + D-Ribose <=> ADP + D-Ribose 5-phosphate (R01051, EC 2.7.1.15). Catalysed by ribokinase: ABB07_24350, ABB07_28205.
  alpha-D-Ribose 1-phosphate <=> D-Ribose 5-phosphate (R01057, EC 5.4.2.2). Catalysed by phosphoglucomutase: ABB07_35725.
  beta-D-Glucose <=> D-Glucono-1,5-lactone. beta-D-Glucose + NAD+ <=> D-Glucono-1,5-lactone + NADH + H+ (R01520, EC 1.1.1.47). Catalysed by glucose 1-dehydrogenase: ABB07_04220.
  beta-D-Glucose <=> D-Glucono-1,5-lactone. beta-D-Glucose + NADP+ <=> D-Glucono-1,5-lactone + NADPH + H+ (R01521, EC 1.1.1.47). Catalysed by glucose 1-dehydrogenase: ABB07_04220.
  2-Deoxy-D-ribose 5-phosphate <=> D-Glyceraldehyde 3-phosphate. 2-Deoxy-D-ribose 5-phosphate <=> D-Glyceraldehyde 3-phosphate + Acetaldehyde (R01066, EC 4.1.2.4). Catalysed by deoxyribose-phosphate aldolase: ABB07_14385.
  Deoxyribose <=> 2-Deoxy-D-ribose 5-phosphate. 2-Deoxy-D-ribose 5-phosphate + ADP <=> Deoxyribose + ATP (R02750, EC 2.7.1.15). Catalysed by ribokinase: ABB07_24350, ABB07_28205.

## Modules complete in this genome
  Pentose phosphate pathway (Pentose phosphate cycle) (M00004)
  PRPP biosynthesis, ribose-5P => PRPP (M00005)
  Pentose phosphate pathway, oxidative phase, glucose-6P => ribulose-5P (M00006)
  Pentose phosphate pathway, non-oxidative phase, fructose-6P => ribose-5P (M00007)
